L-serine biosynthesis in Dyadobacter frigoris

Class: Amino-acid biosynthesis. Proteins placed by automatic annotation (unreviewed entries).

Sub-pathway: L-serine from 3-phospho-D-glycerate
Step 1 of 3: phosphoglycerate dehydrogenase (EC 1.1.1.95); 2-oxoglutarate reductase (EC 1.1.1.399). Genes: serA (FDK13_11755, A0A4U6D5W5)
  (2R)-3-phosphoglycerate + NAD(+) = 3-phosphooxypyruvate + NADH + H(+) [RHEA:12641]
  (R)-2-hydroxyglutarate + NAD(+) = 2-oxoglutarate + NADH + H(+) [RHEA:49612]
Step 2 of 3: phosphoserine transaminase (EC 2.6.1.52). Genes: FDK13_08880 (A0A4U6D692), FDK13_11750 (A0A4U6DBV4)
  O-phospho-L-serine + 2-oxoglutarate = 3-phosphooxypyruvate + L-glutamate [RHEA:14329]
  4-(phosphooxy)-L-threonine + 2-oxoglutarate = (R)-3-hydroxy-2-oxo-4-phosphooxybutanoate + L-glutamate [RHEA:16573]
